627089.4 (emmamglass/ProbioticsAndWomensHealth): Retinol metabolism
Organism: Mycobacterium simulans
3 reactions and 15 genes.
The model file names no subsystems; reactions are grouped by the subsystem or pathway that their identifiers have in BiGG, VMH, KEGG or MetaCyc, so a group may be only a fragment of its pathway.
The model names genes by KEGG entries, such as hoh:Hoch_2073. These are probably homologs, not this organism's own genes.

1. rxn11894, EC 1.1.1.-
   9-cis-Retinol + NADP <=> 9-cis-Retinal + NADPH + H+  (cytosol)
   Genes: hoh:Hoch_2073 or mad:HP15_3924

2. Retinol: Nadp+ Oxidoreductase, EC 1.1.1.-, 1.1.1.300
   Retinol + NADP <=> Retinal + NADPH + H+  (cytosol)
   Genes: hoh:Hoch_2073 or mad:HP15_3924

3. Retinol Dehydrogenase, EC 1.1.1.1, 1.1.1.105
   NAD + Retinol <=> NADH + H+ + Retinal  (cytosol)
   Genes: noz:DMB37_06215 or mia:OCU_26730 or cbw:RR42_s2823 or nad:NCTC11293_04167 or efa:EF0111 or rpb:RPB_1148 or mcz:BN45_40005 or mmi:MMAR_2782 or mnv:MNVI_18740 or bts:Btus_1061 or mhad:B586_05040 or efd:EFD32_0104 or mnv:MNVI_44860

Genes: hoh:Hoch_2073, mad:HP15_3924, noz:DMB37_06215, mia:OCU_26730, cbw:RR42_s2823, nad:NCTC11293_04167, efa:EF0111, rpb:RPB_1148, mcz:BN45_40005, mmi:MMAR_2782, mnv:MNVI_18740, bts:Btus_1061, mhad:B586_05040, efd:EFD32_0104, mnv:MNVI_44860